# Protein homeostasis > protein quality control > smallHsp holdase chaperone activities > class-C-VI protein

Organism: Eucalyptus grandis
Source: MapMan bin assignment (PLAZA 5.0)

Genes assigned to this bin (1):
- LOC104448353 (21.7 kDa class VI heat shock protein)

Identifier: 19.1.8.6
Parent bin: Protein homeostasis > protein quality control > smallHsp holdase chaperone activities
